Organism: Klebsiella terrigena. Proteins placed by automatic annotation (unreviewed entries).

Sub-pathway: S-adenosyl-L-methionine from L-methionine
Step 1 of 1: methionine adenosyltransferase (EC 2.5.1.6). Genes: metK (NCTC9997_01113, A0A1V2BLM0)
  L-methionine + ATP + H2O = S-adenosyl-L-methionine + phosphate + diphosphate [RHEA:21080]

Pathway: S-adenosyl-L-methionine biosynthesis (amino-acid biosynthesis) in Klebsiella terrigena.
